MapMan bin: Photosynthesis > calvin cycle > phosphopentose epimerase
Species: Brassica rapa
Database: MapMan bin assignment (PLAZA 5.0)
Identifier: 1.2.10
Parent bin: Photosynthesis > calvin cycle

Genes assigned to this bin (2):
- BraA03t13823Z
- BraA10t44984Z
